A KEGG organism pathway
Organism: Pyrobaculum ferrireducens (Prokaryotes > Archaea > Thermoproteota > Pyrobaculum)
Derived from the reference map by orthology, which does not show that the pathway is active here.

[Reactions]
L-Tyrosine <=> 3-(4-Hydroxyphenyl)pyruvate. L-Tyrosine + 2-Oxoglutarate <=> 3-(4-Hydroxyphenyl)pyruvate + L-Glutamate (R00734, EC 2.6.1.1, 2.6.1.9). Catalysed by aspartate aminotransferase: P186_0208, P186_0478; histidinol-phosphate aminotransferase: P186_2381, P186_2410.
Prephenate => 3-(4-Hydroxyphenyl)pyruvate. Prephenate + NAD+ <=> 3-(4-Hydroxyphenyl)pyruvate + CO2 + NADH + H+ (R01728, EC 1.3.1.12). Catalysed by prephenate dehydrogenase: P186_0193.

Name of this pathway: Novobiocin biosynthesis - Pyrobaculum ferrireducens
KEGG pathway pyr00401
Class: Metabolism > Biosynthesis of other secondary metabolites
